MapMan bin: Protein modification > glycosylation > N-linked glycosylation > DPMS dolichol-phosphate-mannose synthase complex > membrane-anchor component DPMS3
Species: Marchantia polymorpha
Database: MapMan bin assignment (PLAZA 5.0)
Identifier: 18.1.1.2.3
Parent bin: Protein modification > glycosylation > N-linked glycosylation > DPMS dolichol-phosphate-mannose synthase complex

Genes assigned to this bin (1):
- Mapoly0057s0028
